One subsystem of AGORA2 Bacteroides uniformis ERR2230143, a genome-scale metabolic model of Bacteroides uniformis ERR2230143, version 2.01: 11 reactions and 10 genes.

reaction | equation | compartment | EC | gene rule | PMID
3-methyl-2-oxobutanoate hydroxymethyltransferase | 3-methyl-2-oxobutanoate + H2O + 5,10-Methylenetetrahydrofolate → 2-Dehydropantoate + 5,6,7,8-Tetrahydrofolate | cytosol | 2.1.2.11 | ERR2230143.contigs.RAST.CDS.2937 | -
2 dehydropantoate 2 reductase | 2-Dehydropantoate + H+ + NADPH ⇌ NADP+ + (R)-Pantoate | cytosol | 1.1.1.169 | ERR2230143.contigs.RAST.CDS.3494 or ERR2230143.contigs.RAST.CDS.3587 | -
pantothenate synthase | beta-alanine + ATP + (R)-Pantoate → AMP + H+ + (R)-Pantothenate + Diphosphate | cytosol | 6.3.2.1 | ERR2230143.contigs.RAST.CDS.1511 | -
Pantothenate Kinase | ATP + (R)-Pantothenate → D-4-Phosphopantothenate + ADP + H+ | cytosol | 2.7.1.33 | ERR2230143.contigs.RAST.CDS.3266 or ERR2230143.contigs.RAST.CDS.3293 | -
Phosphopantothenate-Cysteine Ligase | D-4-Phosphopantothenate + ATP + L-cysteine → N-((R)-4-Phosphopantothenoyl)-L-cysteine + AMP + H+ + Diphosphate | cytosol | 6.3.2.-, 6.3.2.5 | ERR2230143.contigs.RAST.CDS.694 | -
Phosphopantothenoylcysteine Decarboxylase | N-((R)-4-Phosphopantothenoyl)-L-cysteine + H+ → CO2 + Pantetheine 4-phosphate | cytosol | 4.1.1.36 | ERR2230143.contigs.RAST.CDS.694 and ERR2230143.contigs.RAST.CDS.694 | -
Phosphopantetheine Adenylyltransferase (Ec 2.7.7.3) | ATP + H+ + Pantetheine 4-phosphate → Dephospho-CoA + Diphosphate | cytosol | - | ERR2230143.contigs.RAST.CDS.3868 | -
Dephospho Coenzyme A Kinase | ATP + Dephospho-CoA → ADP + CoA + H+ | cytosol | 2.7.1.24 | ERR2230143.contigs.RAST.CDS.3163 | -
(R)-4-Phosphopantothenate:L-Cysteine Ligase Ec:6.3.2.5 | D-4-Phosphopantothenate + CTP + L-cysteine → N-((R)-4-Phosphopantothenoyl)-L-cysteine + CMP + H+ + Diphosphate | cytosol | 6.3.2.5 | ERR2230143.contigs.RAST.CDS.694 | -
acyl-carrier protein synthase | apoprotein + CoA → acyl carrier protein + H+ + adenosine 3,5-bismonophosphate(4-) | cytosol | 2.7.8.7 | - | -
[acyl-carrier-protein] phosphodiesterase | acyl carrier protein + H2O → apoprotein + H+ + Pantetheine 4-phosphate | cytosol | 3.1.4.14 | ERR2230143.contigs.RAST.CDS.1274 | -

Genes: ERR2230143.contigs.RAST.CDS.1274, ERR2230143.contigs.RAST.CDS.3163, ERR2230143.contigs.RAST.CDS.3494, ERR2230143.contigs.RAST.CDS.3587, ERR2230143.contigs.RAST.CDS.2937, ERR2230143.contigs.RAST.CDS.1511, ERR2230143.contigs.RAST.CDS.3266, ERR2230143.contigs.RAST.CDS.3293, ERR2230143.contigs.RAST.CDS.694, ERR2230143.contigs.RAST.CDS.3868

Subsystem: CoA synthesis